Organism: Hordeum vulgare
Source: MapMan bin assignment (PLAZA 5.0)

Genes assigned to this bin (1):
- Horvu_MOREX_2H01G518600

MapMan bin: Protein homeostasis > autophagy > phagophore expansion > ATG12-ATG5-ATG16 conjugation system > ATG12-conjugation E2 protein (ATG10)
Identifier: 19.3.3.3.4
Parent bin: Protein homeostasis > autophagy > phagophore expansion > ATG12-ATG5-ATG16 conjugation system
